Organism: Pectobacterium parmentieri. Proteins placed by automatic annotation (unreviewed entries).

Sub-pathway: 7,8-diaminononanoate from 8-amino-7-oxononanoate (SAM route)
Step 1 of 1: adenosylmethionine--8-amino-7-oxononanoate transaminase (EC 2.6.1.62). Genes: bioA (W5S_2948, A0A0H3I653)
  (8S)-8-amino-7-oxononanoate + S-adenosyl-L-methionine = S-adenosyl-4-methylsulfanyl-2-oxobutanoate + (7R,8S)-7,8-diammoniononanoate [RHEA:16861]

Sub-pathway: biotin from 7,8-diaminononanoate
Step 1 of 2: dethiobiotin synthase (EC 6.3.3.3). Genes: bioD (W5S_2290, A0A0H3I6E7), bioD (W5S_2944, A0A0H3IAW6)
  (7R,8S)-7,8-diammoniononanoate + CO2 + ATP = (4R,5S)-dethiobiotin + ADP + phosphate + 3 H(+) [RHEA:15805]
Step 2 of 2: biotin synthase (EC 2.8.1.6). Genes: bioB (W5S_2947, A0A0H3I726)
  (4R,5S)-dethiobiotin + (sulfur carrier)-SH + 2 reduced [2Fe-2S]-[ferredoxin] + 2 S-adenosyl-L-methionine = (sulfur carrier)-H + biotin + 2 5'-deoxyadenosine + 2 L-methionine + 2 oxidized [2Fe-2S]-[ferredoxin] [RHEA:22060]

Not placed at a step:
Member: enoyl-[acyl-carrier-protein] reductase (NADH) (EC 1.3.1.9). Genes: W5S_2588 (A0A0H3I4Z7)
  a 2,3-saturated acyl-[ACP] + NAD(+) = a (2E)-enoyl-[ACP] + NADH + H(+) [RHEA:10240]
Member: malonyl-[acyl-carrier protein] O-methyltransferase (EC 2.1.1.197). Genes: bioC (W5S_2945, A0A0H3I4R6)
  malonyl-[ACP] + S-adenosyl-L-methionine = malonyl-[ACP] methyl ester + S-adenosyl-L-homocysteine [RHEA:17105]
Member: 8-amino-7-oxononanoate synthase (EC 2.3.1.47). Genes: bioF (W5S_2946, A0A0H3I838)
  6-carboxyhexanoyl-[ACP] + L-alanine + H(+) = (8S)-8-amino-7-oxononanoate + holo-[ACP] + CO2 [RHEA:42288]
Member: pimeloyl-[acyl-carrier protein] methyl ester esterase (EC 3.1.1.85). Genes: bioH (W5S_4276, A0A0H3IE40)
  6-carboxyhexanoyl-[ACP] methyl ester + H2O = 6-carboxyhexanoyl-[ACP] + methanol + H(+) [RHEA:42700]

Pathway: biotin biosynthesis (cofactor biosynthesis) in Pectobacterium parmentieri.
